A KEGG organism pathway
Organism: Entomoplasma freundtii (Prokaryotes > Bacteria > Mycoplasmatota > Entomoplasma)
Projected from a reference pathway through KEGG orthologs, so not all of it need apply to this organism.

Reactions
  Cys-Gly => Glycine + L-Cysteine. Cys-Gly + H2O <=> L-Cysteine + Glycine (R00899, EC 3.4.11.1). Catalysed by leucyl aminopeptidase: pepA (EFREU_v1c03150), pepA (EFREU_v1c01110).
  R-S-Cysteinylglycine => S-Substituted L-cysteine + Glycine. R-S-Cysteinylglycine + H2O <=> S-Substituted L-cysteine + Glycine (R04951, EC 3.4.11.1). Catalysed by leucyl aminopeptidase: pepA.

The pathway described above: Glutathione metabolism - Entomoplasma freundtii
KEGG pathway efr00480
Class: Metabolism > Metabolism of other amino acids
